AGORA2 Lachnospiraceae nov ERR1022272: NAD metabolism
Organism: Lachnospiraceae nov ERR1022272
11 reactions and 11 genes.
Reactions are grouped by the subsystem they have in other AGORA2 strains.

reaction | equation | compartment | EC | gene rule | PMID
NADK: NAD Kinase | ATP + NAD+ → ADP + H+ + NADP+ | cytoplasm | 2.7.1.23 | ERR1022272.contigs.RAST.CDS.3148 | -
NADK2: NAD kinase (dTTP) | dTTP + NAD+ → dTDP + H+ + NADP+ | cytoplasm | 2.7.1.23 | ERR1022272.contigs.RAST.CDS.3148 | -
PNP: Purine-Nucleoside Phosphorylase | phosphate + N-Ribosylnicotinamide ⇌ H+ + Nicotinamide + alpha-D-Ribose 1-phosphate | cytoplasm | 2.4.2.-, 2.4.2.1 | ERR1022272.contigs.RAST.CDS.280 or ERR1022272.contigs.RAST.CDS.2960 | -
NMNS: Nicotinamide Ribotide (NMN) Synthetase | H+ + Nicotinamide + 5-Phospho-alpha-D-ribose 1-diphosphate → NMN + Diphosphate | cytoplasm | 2.4.2.12 | ERR1022272.contigs.RAST.CDS.2686 | -
NNAM: nicotinamidase | H2O + Nicotinamide → Nicotinate + Ammonium | cytoplasm | 3.5.1.19 | ERR1022272.contigs.RAST.CDS.2688 or ERR1022272.contigs.RAST.CDS.820 | -
NAPRT: NAPRTase | H+ + Nicotinate + 5-Phospho-alpha-D-ribose 1-diphosphate → Nicotinate D-ribonucleotide + Diphosphate | cytoplasm | 2.4.2.11 | ERR1022272.contigs.RAST.CDS.3173 | -
NNATr: Nicotinate-Nucleotide Adenylyltransferase | ATP + H+ + Nicotinate D-ribonucleotide → Deamino-NAD+ + Diphosphate | cytoplasm | 2.7.7.1, 2.7.7.18 | ERR1022272.contigs.RAST.CDS.1860 | -
NADS1: NAD synthase (nh3) | ATP + Deamino-NAD+ + Ammonium → AMP + H+ + NAD+ + Diphosphate | cytoplasm | 6.3.1.5, 6.3.5.1 | ERR1022272.contigs.RAST.CDS.2684 or ERR1022272.contigs.RAST.CDS.1313 | -
NADS2: NAD Synthase (Glutamine-Hydrolysing) | ATP + Deamino-NAD+ + L-glutamine + H2O → AMP + L-glutamate + H+ + NAD+ + Diphosphate | cytoplasm | 6.3.5.1 | ERR1022272.contigs.RAST.CDS.1313 | -
NNDMBRT: Nicotinate-nucleotide dimethylbenzimidazole phosphoribosyltransferase | 5,6-Dimethylbenzimidazole + Nicotinate D-ribonucleotide → N1-(5-Phospho-alpha-D-ribosyl)-5,6-dimethylbenzimidazole + H+ + Nicotinate | cytoplasm | 2.4.2.21 | ERR1022272.contigs.RAST.CDS.2491 | -
NP1_r: nucleotide phosphatase | H+ + Nicotinate + alpha-D-Ribose 1-phosphate ⇌ Nicotinate D-ribonucleoside + phosphate | cytoplasm | 2.4.2.1 | ERR1022272.contigs.RAST.CDS.2960 or ERR1022272.contigs.RAST.CDS.280 | -

Genes: ERR1022272.contigs.RAST.CDS.3148, ERR1022272.contigs.RAST.CDS.2684, ERR1022272.contigs.RAST.CDS.1313, ERR1022272.contigs.RAST.CDS.3173, ERR1022272.contigs.RAST.CDS.2686, ERR1022272.contigs.RAST.CDS.2688, ERR1022272.contigs.RAST.CDS.820, ERR1022272.contigs.RAST.CDS.1860, ERR1022272.contigs.RAST.CDS.2491, ERR1022272.contigs.RAST.CDS.2960, ERR1022272.contigs.RAST.CDS.280